Nicotinate and nicotinamide metabolism in unclassified Alistipes (metagenomic species pangenome msp_1727)
Subsystem of Gut microbiome atlas model msp_1727, a genome-scale metabolic model of unclassified Alistipes (metagenomic species pangenome msp_1727). It holds 12 reactions.
The model file names no subsystems; reactions are grouped by the subsystem or pathway that their identifiers have in BiGG, VMH, KEGG or MetaCyc, so a group may be only a fragment of its pathway.

1. ATP:NAD+ 2'-phosphotransferase (rxn00077), EC 2.7.1.23
   ATP + NAD => NADP + ADP  (cytosol)

2. ATP:nicotinamide-nucleotide adenylyltransferase (rxn00105), EC 2.7.7.1, 2.7.7.18
   ATP + Nicotinamide ribonucleotide <=> NAD + PPi  (cytosol)

3. L-aspartate oxidase (rxn00338), EC 1.4.3.16
   O2 + L-Aspartate => H2O2 + H+ + Iminoaspartate  (cytosol)

4. quinolinate synthase (rxn02988), EC 2.5.1.72
   Glycerone-phosphate + Iminoaspartate => 2 H2O + Phosphate + H+ + Quinolinate  (cytosol)

5. Nicotinate-nucleotide:pyrophosphate phosphoribosyltransferase (rxn02402), EC 2.4.2.19
   CO2 + PPi + Nicotinate ribonucleotide <=> 2 H+ + PRPP + Quinolinate  (cytosol)

6. Nicotinamide-D-ribonucleotide amidohydrolase (rxn01669), EC 3.5.1.42
   H2O + Nicotinamide ribonucleotide => NH3 + Nicotinate ribonucleotide  (cytosol)

7. ATP:nicotinamide-nucleotide adenylyltransferase (rxn02155), EC 2.7.7.1, 2.7.7.18
   ATP + Nicotinate ribonucleotide <=> PPi + Deamido-NAD  (cytosol)

8. Deamido-NAD+:L-glutamine amido-ligase (AMP-forming) (rxn00190), EC 6.3.5.1
   H2O + ATP + L-Glutamine + Deamido-NAD => NAD + PPi + AMP + L-Glutamate  (cytosol)

9. Nicotinate D-ribonucleotide phosphohydrolase (rxn02400), EC 3.1.3.5
   H2O + Nicotinate ribonucleotide => Phosphate + H+ + Nicotinate D-ribonucleoside  (cytosol)

10. Nicotinate D-ribonucleoside:orthophosphate ribosyltransferase (rxn01647), EC 2.4.2.1
   Phosphate + Nicotinate D-ribonucleoside <=> Niacin + Ribose 1-phosphate  (cytosol)

11. N-Ribosylnicotinamide:orthophosphate ribosyltransferase (rxn01646), EC 2.4.2.1
   Phosphate + N-Ribosylnicotinamide <=> Nicotinamide + Ribose 1-phosphate  (cytosol)

12. Nicotinamide ribonucleotide phosphohydrolase (rxn01670), EC 3.1.3.5
   H2O + Nicotinamide ribonucleotide => Phosphate + H+ + N-Ribosylnicotinamide  (cytosol)